Lipid IV(A) biosynthesis in Pedobacter changchengzhani

Class: Glycolipid biosynthesis. Proteins placed by automatic annotation (unreviewed entries).

Sub-pathway: lipid IV(A) from (3R)-3-hydroxytetradecanoyl-[acyl-carrier-protein] and UDP-N-acetyl-alpha-D-glucosamine
Step 2 of 6: UDP-3-O-acyl-N-acetylglucosamine deacetylase (EC 3.5.1.108); 3-hydroxyacyl-[acyl-carrier-protein] dehydratase (EC 4.2.1.59). Genes: lpxC (EZJ43_05080, A0A4R5MNY0)
  a UDP-3-O-[(3R)-3-hydroxyacyl]-N-acetyl-alpha-D-glucosamine + H2O = a UDP-3-O-[(3R)-3-hydroxyacyl]-alpha-D-glucosamine + acetate [RHEA:67816]
  a (3R)-hydroxyacyl-[ACP] = a (2E)-enoyl-[ACP] + H2O [RHEA:13097]
Step 6 of 6: tetraacyldisaccharide 4'-kinase (EC 2.7.1.130). Genes: lpxK (EZJ43_14220, A0A4R5MIA6)
  a lipid A disaccharide + ATP = a lipid IVA + ADP + H(+) [RHEA:67840]
